# Benzoate degradation - Saccharibacillus brassicae
KEGG pathway saca00362
Organism: Saccharibacillus brassicae (Prokaryotes > Bacteria > Bacilli > Saccharibacillus)
The steps and any description are KEGG's general ones. This genome's genes are matched to them by orthology.
Class: Metabolism > Xenobiotics biodegradation and metabolism

Reactions:
* Cyclohexane-1-carboxylate => trans-4-Hydroxycyclohexanecarboxylate. Cyclohexane-1-carboxylate + 2 Reduced ferredoxin + Oxygen + 2 H+ <=> trans-4-Hydroxycyclohexanecarboxylate + 2 Oxidized ferredoxin + H2O (R13327, EC 1.14.15.40). Catalysed by ferredoxin, 2Fe-2S: FFV09_00785.
* Catechol => 2-Hydroxymuconate semialdehyde. Catechol + Oxygen <=> 2-Hydroxymuconate semialdehyde (R00816, EC 1.13.11.2). Catalysed by catechol 2,3-dioxygenase: FFV09_19215.
* (S)-3-Hydroxybutanoyl-CoA => Acetoacetyl-CoA. (S)-3-Hydroxybutanoyl-CoA + NADP+ <=> Acetoacetyl-CoA + NADPH + H+ (R01976, EC 1.1.1.157). Catalysed by 3-hydroxybutyryl-CoA dehydrogenase: FFV09_00555, FFV09_22200.
* 3-Sulfocatechol => 2-Hydroxymuconate. 3-Sulfocatechol + Oxygen + H2O <=> 2-Hydroxymuconate + Sulfite (R07795, EC 1.13.11.2). Catalysed by catechol 2,3-dioxygenase: FFV09_19215.
